Protein homeostasis > ubiquitin-proteasome system > ubiquitin-fold protein deconjugation > RUB deconjugation > COP9 signalosome complex > component CSN4
Cucumis sativus L., MapMan bin assignment (PLAZA 5.0)

Identifier: 19.2.3.3.1.4
Parent bin: Protein homeostasis > ubiquitin-proteasome system > ubiquitin-fold protein deconjugation > RUB deconjugation > COP9 signalosome complex

Genes assigned to this bin (1):
- CsaV3_3G045000
